# Coenzyme metabolism > iron-sulfur cluster assembly machinery > mitochondrial ISC system > transfer phase > assembly factor (INDL)

Organism: Vanilla planifolia
Source: MapMan bin assignment (PLAZA 5.0)

Genes assigned to this bin (1):
- HPP92_013588

Identifier: 7.11.2.2.3
Parent bin: Coenzyme metabolism > iron-sulfur cluster assembly machinery > mitochondrial ISC system > transfer phase
